Organism: Brachypodium distachyon

Inferred computationally, by protein orthology, from the curated rice pathway; names of forms and residue numbers follow that pathway's proteins.

Steps in order:

Step 1: pantoyl lactone+beta-alanine->pantothenate
Equation: pantoyl lactone + b-Ala -> PanK
Compartment: cytosol
Catalysed by: LOC100823025, pantoate-beta-alanine ligase activity (EC 6.3.2.1)
Where:
  pantoyl lactone = (R)-pantolactone
  b-Ala = beta-alanine zwitterion
  PanK = (R)-pantothenate
Followed by: step 2

Step 2: Pantothenate kinase
Equation: PanK + ATP -> ADP + PPanK
Compartment: cytosol
Catalysed by: Pantothenate kinase.
Where:
  PPanK = (R)-4'-phosphonatopantothenate(3-)
  Pantothenate kinase. = any of LOC100836318, LOC100839438, LOC100840869, LOC100835737
Follows, from another pathway: Pantoate--beta-alanine ligase

Members (5): LOC100823025, LOC100835737, LOC100836318, LOC100839438, LOC100840869

These steps make up the pathway: Pantothenate and coenzyme A biosynthesis III
Plant Reactome R-BDI-1119394

Part of: Cofactor biosyntheses